Metabolism of xenobiotics by cytochrome P450 - Bradysia coprophila
KEGG pathway bcoo00980
Organism: Bradysia coprophila (Eukaryotes > Animals > Insects > Diptera)
Projected from a reference pathway through KEGG orthologs, so not all of it need apply to this organism.
Class: Metabolism > Xenobiotics biodegradation and metabolism

[Reactions]
- (1R,2S)-Naphthalene 1,2-oxide => (1R)-Hydroxy-(2R)-glutathionyl-1,2-dihydronaphthalene. (1R,2S)-Naphthalene 1,2-oxide + Glutathione <=> (1R)-Hydroxy-(2R)-glutathionyl-1,2-dihydronaphthalene (R07002, EC 2.5.1.18). Catalysed by glutathione S-transferase: 119066409, 119066628, 119066791, 119067643, 119068735, 119068998, 119068999, 119069000, 119069270, 119069976, 119069995, 119069999, 119070487, GstD11 (119070488), 119070581, 119070763, 119071332, 119072422, 119072698, 119072851, 119073331, 119073632, 119073637, 119073638, 119075166, 119075349, 119075532, 119075540, 119075811, 119075856, 119076656, 119077430, 119077534, 119077984, 119078471, 119078481, 119078867, 119079474, 119079643, 119079893, 119080090, 119080190, 119080640, 119080767, 119080905, 119081109, 119081110, 119081111, 119081636, 119081702, 119081985, 119082068, 119082277, 119082588, 119082589, 119082590, 119082875, 119084944, 119085774; prostaglandin-H2 D-isomerase / glutathione transferase: 119068781, 119069977, 119069979, GstS1 (119071297), 119071312, 119071313, 119071315, 119071415, 119081485.
- 1,2-Dihydronaphthalene-1,2-diol => Naphthalene-1,2-diol. 1,2-Dihydronaphthalene-1,2-diol + NADP+ <=> Naphthalene-1,2-diol + NADPH + H+ (R07015, EC 1.3.1.20). Catalysed by dihydrodiol dehydrogenase / D-xylose 1-dehydrogenase (NADP): 119073281, 119075711, 119076382, 119077405, 119078292, 119078293, 119079754.
- (1S,2R)-Naphthalene 1,2-oxide => (1R)-Glutathionyl-(2R)-hydroxy-1,2-dihydronaphthalene. (1S,2R)-Naphthalene 1,2-oxide + Glutathione <=> (1R)-Glutathionyl-(2R)-hydroxy-1,2-dihydronaphthalene (R07003, EC 2.5.1.18). Catalysed by glutathione S-transferase: 119066409, 119066628, 119066791, 119067643, 119068735, 119068998, 119068999, 119069000, 119069270, 119069976, 119069995, 119069999, 119070487, GstD11, 119070581, 119070763, 119071332, 119072422, 119072698, 119072851, 119073331, 119073632, 119073637, 119073638, 119075166, 119075349, 119075532, 119075540, 119075811, 119075856, 119076656, 119077430, 119077534, 119077984, 119078471, 119078481, 119078867, 119079474, 119079643, 119079893, 119080090, 119080190, 119080640, 119080767, 119080905, 119081109, 119081110, 119081111, 119081636, 119081702, 119081985, 119082068, 119082277, 119082588, 119082589, 119082590, 119082875, 119084944, 119085774; prostaglandin-H2 D-isomerase / glutathione transferase: 119068781, 119069977, 119069979, GstS1, 119071312, 119071313, 119071315, 119071415, 119081485.
- (1S,2R)-Naphthalene 1,2-oxide => (1S)-Hydroxy-(2S)-glutathionyl-1,2-dihydronaphthalene. (1S,2R)-Naphthalene 1,2-oxide + Glutathione <=> (1S)-Hydroxy-(2S)-glutathionyl-1,2-dihydronaphthalene (R07004, EC 2.5.1.18). Catalysed by glutathione S-transferase: 119066409, 119066628, 119066791, 119067643, 119068735, 119068998, 119068999, 119069000, 119069270, 119069976, 119069995, 119069999, 119070487, GstD11, 119070581, 119070763, 119071332, 119072422, 119072698, 119072851, 119073331, 119073632, 119073637, 119073638, 119075166, 119075349, 119075532, 119075540, 119075811, 119075856, 119076656, 119077430, 119077534, 119077984, 119078471, 119078481, 119078867, 119079474, 119079643, 119079893, 119080090, 119080190, 119080640, 119080767, 119080905, 119081109, 119081110, 119081111, 119081636, 119081702, 119081985, 119082068, 119082277, 119082588, 119082589, 119082590, 119082875, 119084944, 119085774; prostaglandin-H2 D-isomerase / glutathione transferase: 119068781, 119069977, 119069979, GstS1, 119071312, 119071313, 119071315, 119071415, 119081485.
- 1-Nitronaphthalene-7,8-oxide => 1-Nitro-7-hydroxy-8-glutathionyl-7,8-dihydronaphthalene. 1-Nitronaphthalene-7,8-oxide + Glutathione <=> 1-Nitro-7-hydroxy-8-glutathionyl-7,8-dihydronaphthalene (R07023, EC 2.5.1.18). Catalysed by glutathione S-transferase: 119066409, 119066628, 119066791, 119067643, 119068735, 119068998, 119068999, 119069000, 119069270, 119069976, 119069995, 119069999, 119070487, GstD11, 119070581, 119070763, 119071332, 119072422, 119072698, 119072851, 119073331, 119073632, 119073637, 119073638, 119075166, 119075349, 119075532, 119075540, 119075811, 119075856, 119076656, 119077430, 119077534, 119077984, 119078471, 119078481, 119078867, 119079474, 119079643, 119079893, 119080090, 119080190, 119080640, 119080767, 119080905, 119081109, 119081110, 119081111, 119081636, 119081702, 119081985, 119082068, 119082277, 119082588, 119082589, 119082590, 119082875, 119084944, 119085774; prostaglandin-H2 D-isomerase / glutathione transferase: 119068781, 119069977, 119069979, GstS1, 119071312, 119071313, 119071315, 119071415, 119081485.
- 1-Nitronaphthalene-7,8-oxide => 1-Nitro-7-glutathionyl-8-hydroxy-7,8-dihydronaphthalene. 1-Nitronaphthalene-7,8-oxide + Glutathione <=> 1-Nitro-7-glutathionyl-8-hydroxy-7,8-dihydronaphthalene (R07024, EC 2.5.1.18). Catalysed by glutathione S-transferase: 119066409, 119066628, 119066791, 119067643, 119068735, 119068998, 119068999, 119069000, 119069270, 119069976, 119069995, 119069999, 119070487, GstD11, 119070581, 119070763, 119071332, 119072422, 119072698, 119072851, 119073331, 119073632, 119073637, 119073638, 119075166, 119075349, 119075532, 119075540, 119075811, 119075856, 119076656, 119077430, 119077534, 119077984, 119078471, 119078481, 119078867, 119079474, 119079643, 119079893, 119080090, 119080190, 119080640, 119080767, 119080905, 119081109, 119081110, 119081111, 119081636, 119081702, 119081985, 119082068, 119082277, 119082588, 119082589, 119082590, 119082875, 119084944, 119085774; prostaglandin-H2 D-isomerase / glutathione transferase: 119068781, 119069977, 119069979, GstS1, 119071312, 119071313, 119071315, 119071415, 119081485.
- 1-Nitronaphthalene-5,6-oxide => 1-Nitro-5-hydroxy-6-glutathionyl-5,6-dihydronaphthalene. 1-Nitronaphthalene-5,6-oxide + Glutathione <=> 1-Nitro-5-hydroxy-6-glutathionyl-5,6-dihydronaphthalene (R07025, EC 2.5.1.18). Catalysed by glutathione S-transferase: 119066409, 119066628, 119066791, 119067643, 119068735, 119068998, 119068999, 119069000, 119069270, 119069976, 119069995, 119069999, 119070487, GstD11, 119070581, 119070763, 119071332, 119072422, 119072698, 119072851, 119073331, 119073632, 119073637, 119073638, 119075166, 119075349, 119075532, 119075540, 119075811, 119075856, 119076656, 119077430, 119077534, 119077984, 119078471, 119078481, 119078867, 119079474, 119079643, 119079893, 119080090, 119080190, 119080640, 119080767, 119080905, 119081109, 119081110, 119081111, 119081636, 119081702, 119081985, 119082068, 119082277, 119082588, 119082589, 119082590, 119082875, 119084944, 119085774; prostaglandin-H2 D-isomerase / glutathione transferase: 119068781, 119069977, 119069979, GstS1, 119071312, 119071313, 119071315, 119071415, 119081485.
- 1-Nitronaphthalene-5,6-oxide => 1-Nitro-5-glutathionyl-6-hydroxy-5,6-dihydronaphthalene. 1-Nitronaphthalene-5,6-oxide + Glutathione <=> 1-Nitro-5-glutathionyl-6-hydroxy-5,6-dihydronaphthalene (R07026, EC 2.5.1.18). Catalysed by glutathione S-transferase: 119066409, 119066628, 119066791, 119067643, 119068735, 119068998, 119068999, 119069000, 119069270, 119069976, 119069995, 119069999, 119070487, GstD11, 119070581, 119070763, 119071332, 119072422, 119072698, 119072851, 119073331, 119073632, 119073637, 119073638, 119075166, 119075349, 119075532, 119075540, 119075811, 119075856, 119076656, 119077430, 119077534, 119077984, 119078471, 119078481, 119078867, 119079474, 119079643, 119079893, 119080090, 119080190, 119080640, 119080767, 119080905, 119081109, 119081110, 119081111, 119081636, 119081702, 119081985, 119082068, 119082277, 119082588, 119082589, 119082590, 119082875, 119084944, 119085774; prostaglandin-H2 D-isomerase / glutathione transferase: 119068781, 119069977, 119069979, GstS1, 119071312, 119071313, 119071315, 119071415, 119081485.
- Bromobenzene-3,4-oxide => 3,4-Dihydro-3-hydroxy-4-S-glutathionyl bromobenzene. Bromobenzene-3,4-oxide + Glutathione <=> 3,4-Dihydro-3-hydroxy-4-S-glutathionyl bromobenzene (R07069, EC 2.5.1.18). Catalysed by glutathione S-transferase: 119066409, 119066628, 119066791, 119067643, 119068735, 119068998, 119068999, 119069000, 119069270, 119069976, 119069995, 119069999, 119070487, GstD11, 119070581, 119070763, 119071332, 119072422, 119072698, 119072851, 119073331, 119073632, 119073637, 119073638, 119075166, 119075349, 119075532, 119075540, 119075811, 119075856, 119076656, 119077430, 119077534, 119077984, 119078471, 119078481, 119078867, 119079474, 119079643, 119079893, 119080090, 119080190, 119080640, 119080767, 119080905, 119081109, 119081110, 119081111, 119081636, 119081702, 119081985, 119082068, 119082277, 119082588, 119082589, 119082590, 119082875, 119084944, 119085774; prostaglandin-H2 D-isomerase / glutathione transferase: 119068781, 119069977, 119069979, GstS1, 119071312, 119071313, 119071315, 119071415, 119081485.
- Bromobenzene-2,3-oxide => 2,3-Dihydro-2-S-glutathionyl-3-hydroxy bromobenzene. Bromobenzene-2,3-oxide + Glutathione <=> 2,3-Dihydro-2-S-glutathionyl-3-hydroxy bromobenzene (R07070, EC 2.5.1.18). Catalysed by glutathione S-transferase: 119066409, 119066628, 119066791, 119067643, 119068735, 119068998, 119068999, 119069000, 119069270, 119069976, 119069995, 119069999, 119070487, GstD11, 119070581, 119070763, 119071332, 119072422, 119072698, 119072851, 119073331, 119073632, 119073637, 119073638, 119075166, 119075349, 119075532, 119075540, 119075811, 119075856, 119076656, 119077430, 119077534, 119077984, 119078471, 119078481, 119078867, 119079474, 119079643, 119079893, 119080090, 119080190, 119080640, 119080767, 119080905, 119081109, 119081110, 119081111, 119081636, 119081702, 119081985, 119082068, 119082277, 119082588, 119082589, 119082590, 119082875, 119084944, 119085774; prostaglandin-H2 D-isomerase / glutathione transferase: 119068781, 119069977, 119069979, GstS1, 119071312, 119071313, 119071315, 119071415, 119081485.
- Benzo[a]pyrene-7,8-dihydrodiol => 7,8-Dihydro-7-hydroxy-8-S-glutathionyl-benzo[a]pyrene. Benzo[a]pyrene-7,8-dihydrodiol + Glutathione <=> 7,8-Dihydro-7-hydroxy-8-S-glutathionyl-benzo[a]pyrene + H2O (R07084, EC 2.5.1.18). Catalysed by glutathione S-transferase: 119066409, 119066628, 119066791, 119067643, 119068735, 119068998, 119068999, 119069000, 119069270, 119069976, 119069995, 119069999, 119070487, GstD11, 119070581, 119070763, 119071332, 119072422, 119072698, 119072851, 119073331, 119073632, 119073637, 119073638, 119075166, 119075349, 119075532, 119075540, 119075811, 119075856, 119076656, 119077430, 119077534, 119077984, 119078471, 119078481, 119078867, 119079474, 119079643, 119079893, 119080090, 119080190, 119080640, 119080767, 119080905, 119081109, 119081110, 119081111, 119081636, 119081702, 119081985, 119082068, 119082277, 119082588, 119082589, 119082590, 119082875, 119084944, 119085774; prostaglandin-H2 D-isomerase / glutathione transferase: 119068781, 119069977, 119069979, GstS1, 119071312, 119071313, 119071315, 119071415, 119081485.
- Benzo[a]pyrene-4,5-oxide => 4,5-Dihydro-4-hydroxy-5-S-glutathionyl-benzo[a]pyrene. Benzo[a]pyrene-4,5-oxide + Glutathione <=> 4,5-Dihydro-4-hydroxy-5-S-glutathionyl-benzo[a]pyrene (R07083, EC 2.5.1.18). Catalysed by glutathione S-transferase: 119066409, 119066628, 119066791, 119067643, 119068735, 119068998, 119068999, 119069000, 119069270, 119069976, 119069995, 119069999, 119070487, GstD11, 119070581, 119070763, 119071332, 119072422, 119072698, 119072851, 119073331, 119073632, 119073637, 119073638, 119075166, 119075349, 119075532, 119075540, 119075811, 119075856, 119076656, 119077430, 119077534, 119077984, 119078471, 119078481, 119078867, 119079474, 119079643, 119079893, 119080090, 119080190, 119080640, 119080767, 119080905, 119081109, 119081110, 119081111, 119081636, 119081702, 119081985, 119082068, 119082277, 119082588, 119082589, 119082590, 119082875, 119084944, 119085774; prostaglandin-H2 D-isomerase / glutathione transferase: 119068781, 119069977, 119069979, GstS1, 119071312, 119071313, 119071315, 119071415, 119081485.
- 2,2-Dichloroacetaldehyde => S-(2,2-Dichloro-1-hydroxy)ethyl glutathione. 2,2-Dichloroacetaldehyde + Glutathione <=> S-(2,2-Dichloro-1-hydroxy)ethyl glutathione (R07091, EC 2.5.1.18). Catalysed by glutathione S-transferase: 119066409, 119066628, 119066791, 119067643, 119068735, 119068998, 119068999, 119069000, 119069270, 119069976, 119069995, 119069999, 119070487, GstD11, 119070581, 119070763, 119071332, 119072422, 119072698, 119072851, 119073331, 119073632, 119073637, 119073638, 119075166, 119075349, 119075532, 119075540, 119075811, 119075856, 119076656, 119077430, 119077534, 119077984, 119078471, 119078481, 119078867, 119079474, 119079643, 119079893, 119080090, 119080190, 119080640, 119080767, 119080905, 119081109, 119081110, 119081111, 119081636, 119081702, 119081985, 119082068, 119082277, 119082588, 119082589, 119082590, 119082875, 119084944, 119085774; prostaglandin-H2 D-isomerase / glutathione transferase: 119068781, 119069977, 119069979, GstS1, 119071312, 119071313, 119071315, 119071415, 119081485.
- 1,1-Dichloroethylene epoxide => 2-(S-Glutathionyl)acetyl chloride. 1,1-Dichloroethylene epoxide + Glutathione <=> 2-(S-Glutathionyl)acetyl chloride + Hydrochloric acid (R07092, EC 2.5.1.18). Catalysed by glutathione S-transferase: 119066409, 119066628, 119066791, 119067643, 119068735, 119068998, 119068999, 119069000, 119069270, 119069976, 119069995, 119069999, 119070487, GstD11, 119070581, 119070763, 119071332, 119072422, 119072698, 119072851, 119073331, 119073632, 119073637, 119073638, 119075166, 119075349, 119075532, 119075540, 119075811, 119075856, 119076656, 119077430, 119077534, 119077984, 119078471, 119078481, 119078867, 119079474, 119079643, 119079893, 119080090, 119080190, 119080640, 119080767, 119080905, 119081109, 119081110, 119081111, 119081636, 119081702, 119081985, 119082068, 119082277, 119082588, 119082589, 119082590, 119082875, 119084944, 119085774; prostaglandin-H2 D-isomerase / glutathione transferase: 119068781, 119069977, 119069979, GstS1, 119071312, 119071313, 119071315, 119071415, 119081485.
- 2-(S-Glutathionyl)acetyl chloride => 2-(S-Glutathionyl)acetyl glutathione. 2-(S-Glutathionyl)acetyl chloride + Glutathione <=> 2-(S-Glutathionyl)acetyl glutathione + Hydrochloric acid (R07094, EC 2.5.1.18). Catalysed by glutathione S-transferase: 119066409, 119066628, 119066791, 119067643, 119068735, 119068998, 119068999, 119069000, 119069270, 119069976, 119069995, 119069999, 119070487, GstD11, 119070581, 119070763, 119071332, 119072422, 119072698, 119072851, 119073331, 119073632, 119073637, 119073638, 119075166, 119075349, 119075532, 119075540, 119075811, 119075856, 119076656, 119077430, 119077534, 119077984, 119078471, 119078481, 119078867, 119079474, 119079643, 119079893, 119080090, 119080190, 119080640, 119080767, 119080905, 119081109, 119081110, 119081111, 119081636, 119081702, 119081985, 119082068, 119082277, 119082588, 119082589, 119082590, 119082875, 119084944, 119085774; prostaglandin-H2 D-isomerase / glutathione transferase: 119068781, 119069977, 119069979, GstS1, 119071312, 119071313, 119071315, 119071415, 119081485.
- Chloroacetyl chloride => S-(2-Chloroacetyl)glutathione. Chloroacetyl chloride + Glutathione <=> S-(2-Chloroacetyl)glutathione + Hydrochloric acid (R07093, EC 2.5.1.18). Catalysed by glutathione S-transferase: 119066409, 119066628, 119066791, 119067643, 119068735, 119068998, 119068999, 119069000, 119069270, 119069976, 119069995, 119069999, 119070487, GstD11, 119070581, 119070763, 119071332, 119072422, 119072698, 119072851, 119073331, 119073632, 119073637, 119073638, 119075166, 119075349, 119075532, 119075540, 119075811, 119075856, 119076656, 119077430, 119077534, 119077984, 119078471, 119078481, 119078867, 119079474, 119079643, 119079893, 119080090, 119080190, 119080640, 119080767, 119080905, 119081109, 119081110, 119081111, 119081636, 119081702, 119081985, 119082068, 119082277, 119082588, 119082589, 119082590, 119082875, 119084944, 119085774; prostaglandin-H2 D-isomerase / glutathione transferase: 119068781, 119069977, 119069979, GstS1, 119071312, 119071313, 119071315, 119071415, 119081485.
- Chloral hydrate => Trichloroacetate. Chloral hydrate + NAD+ <=> Trichloroacetate + NADH + H+ (R07104, EC 1.2.1.5). Catalysed by aldehyde dehydrogenase (NAD(P)+): Aldh-III (119079331), 119085402.
- Chloral hydrate => Trichloroethanol. Chloral hydrate + NADH + H+ <=> Trichloroethanol + NAD+ + H2O (R07105, EC 1.1.1.1). Catalysed by S-(hydroxymethyl)glutathione dehydrogenase / alcohol dehydrogenase: Fdh (119068727), 119071929, 119084974, 119084975.
- Trichloroethanol <=> Trichloroethanol glucuronide. Trichloroethanol + UDP-glucuronate <=> Trichloroethanol glucuronide + UDP (R07106, EC 2.4.1.17). Catalysed by glucuronosyltransferase: 119066150, 119066782, 119068929, 119070352, 119070428, 119070626, 119070946, 119070948, 119070950, 119071198, 119071410, 119072973, 119072974, 119073138, 119073213, 119073240, 119073242, 119073333, 119073334, 119074361, 119076516, 119076807, 119077740, 119078979, 119080772, 119081013, 119082538, 119082767, 119082769, 119082770, 119082939, 119083017, 119083666, 119083890, 119085735, 119085882.
- Trichloroethene => S-(1,2-Dichlorovinyl)glutathione. Trichloroethene + Glutathione <=> S-(1,2-Dichlorovinyl)glutathione + Hydrochloric acid (R07100, EC 2.5.1.18). Catalysed by glutathione S-transferase: 119066409, 119066628, 119066791, 119067643, 119068735, 119068998, 119068999, 119069000, 119069270, 119069976, 119069995, 119069999, 119070487, GstD11, 119070581, 119070763, 119071332, 119072422, 119072698, 119072851, 119073331, 119073632, 119073637, 119073638, 119075166, 119075349, 119075532, 119075540, 119075811, 119075856, 119076656, 119077430, 119077534, 119077984, 119078471, 119078481, 119078867, 119079474, 119079643, 119079893, 119080090, 119080190, 119080640, 119080767, 119080905, 119081109, 119081110, 119081111, 119081636, 119081702, 119081985, 119082068, 119082277, 119082588, 119082589, 119082590, 119082875, 119084944, 119085774; prostaglandin-H2 D-isomerase / glutathione transferase: 119068781, 119069977, 119069979, GstS1, 119071312, 119071313, 119071315, 119071415, 119081485.
- 2-Bromoacetaldehyde => S-(Formylmethyl)glutathione. 2-Bromoacetaldehyde + Glutathione <=> S-(Formylmethyl)glutathione + Hydrobromic acid (R07116, EC 2.5.1.18). Catalysed by glutathione S-transferase: 119066409, 119066628, 119066791, 119067643, 119068735, 119068998, 119068999, 119069000, 119069270, 119069976, 119069995, 119069999, 119070487, GstD11, 119070581, 119070763, 119071332, 119072422, 119072698, 119072851, 119073331, 119073632, 119073637, 119073638, 119075166, 119075349, 119075532, 119075540, 119075811, 119075856, 119076656, 119077430, 119077534, 119077984, 119078471, 119078481, 119078867, 119079474, 119079643, 119079893, 119080090, 119080190, 119080640, 119080767, 119080905, 119081109, 119081110, 119081111, 119081636, 119081702, 119081985, 119082068, 119082277, 119082588, 119082589, 119082590, 119082875, 119084944, 119085774; prostaglandin-H2 D-isomerase / glutathione transferase: 119068781, 119069977, 119069979, GstS1, 119071312, 119071313, 119071315, 119071415, 119081485.
- 1,2-Dibromoethane => Glutathione episulfonium ion. 1,2-Dibromoethane + Glutathione + H+ <=> Glutathione episulfonium ion + 2 Hydrobromic acid (R07113, EC 2.5.1.18). Catalysed by glutathione S-transferase: 119066409, 119066628, 119066791, 119067643, 119068735, 119068998, 119068999, 119069000, 119069270, 119069976, 119069995, 119069999, 119070487, GstD11, 119070581, 119070763, 119071332, 119072422, 119072698, 119072851, 119073331, 119073632, 119073637, 119073638, 119075166, 119075349, 119075532, 119075540, 119075811, 119075856, 119076656, 119077430, 119077534, 119077984, 119078471, 119078481, 119078867, 119079474, 119079643, 119079893, 119080090, 119080190, 119080640, 119080767, 119080905, 119081109, 119081110, 119081111, 119081636, 119081702, 119081985, 119082068, 119082277, 119082588, 119082589, 119082590, 119082875, 119084944, 119085774; prostaglandin-H2 D-isomerase / glutathione transferase: 119068781, 119069977, 119069979, GstS1, 119071312, 119071313, 119071315, 119071415, 119081485.
- Aflatoxin B1-exo-8,9-epoxide => Aflatoxin B1exo-8,9-epoxide-GSH. Aflatoxin B1-exo-8,9-epoxide + Glutathione <=> Aflatoxin B1exo-8,9-epoxide-GSH (R09409, EC 2.5.1.18). Catalysed by glutathione S-transferase: 119066409, 119066628, 119066791, 119067643, 119068735, 119068998, 119068999, 119069000, 119069270, 119069976, 119069995, 119069999, 119070487, GstD11, 119070581, 119070763, 119071332, 119072422, 119072698, 119072851, 119073331, 119073632, 119073637, 119073638, 119075166, 119075349, 119075532, 119075540, 119075811, 119075856, 119076656, 119077430, 119077534, 119077984, 119078471, 119078481, 119078867, 119079474, 119079643, 119079893, 119080090, 119080190, 119080640, 119080767, 119080905, 119081109, 119081110, 119081111, 119081636, 119081702, 119081985, 119082068, 119082277, 119082588, 119082589, 119082590, 119082875, 119084944, 119085774; prostaglandin-H2 D-isomerase / glutathione transferase: 119068781, 119069977, 119069979, GstS1, 119071312, 119071313, 119071315, 119071415, 119081485.
- 4-(N-Nitrosomethylamino)-1-(3-pyridyl)-1-butanone => 4-(Methylnitrosamino)-1-(3-pyridyl)-1-butanol. 4-(N-Nitrosomethylamino)-1-(3-pyridyl)-1-butanone + NADPH + H+ <=> 4-(Methylnitrosamino)-1-(3-pyridyl)-1-butanol + NADP+ (R09420, EC 1.1.1.184). Catalysed by carbonyl reductase 1: 119082010.
- Links 4-(Methylnitrosamino)-1-(3-pyridyl)-1-butanol and 4-(Methylnitrosamino)-1-(3-pyridyl)-1-butanol glucuronide. 4-(Methylnitrosamino)-1-(3-pyridyl)-1-butanol + UDP-glucuronate <=> 4-(Methylnitrosamino)-1-(3-pyridyl)-1-butanol glucuronide + UDP (R09426, EC 2.4.1.17). Catalysed by glucuronosyltransferase: 119066150, 119066782, 119068929, 119070352, 119070428, 119070626, 119070946, 119070948, 119070950, 119071198, 119071410, 119072973, 119072974, 119073138, 119073213, 119073240, 119073242, 119073333, 119073334, 119074361, 119076516, 119076807, 119077740, 119078979, 119080772, 119081013, 119082538, 119082767, 119082769, 119082770, 119082939, 119083017, 119083666, 119083890, 119085735, 119085882.
- Links 4-(Methylnitrosamino)-1-(3-pyridyl)-1-butanol and NNAL-N-glucuronide. 4-(Methylnitrosamino)-1-(3-pyridyl)-1-butanol + UDP-glucuronate <=> NNAL-N-glucuronide + UDP (R09427, EC 2.4.1.17). Catalysed by glucuronosyltransferase: 119066150, 119066782, 119068929, 119070352, 119070428, 119070626, 119070946, 119070948, 119070950, 119071198, 119071410, 119072973, 119072974, 119073138, 119073213, 119073240, 119073242, 119073333, 119073334, 119074361, 119076516, 119076807, 119077740, 119078979, 119080772, 119081013, 119082538, 119082767, 119082769, 119082770, 119082939, 119083017, 119083666, 119083890, 119085735, 119085882.
